A KEGG organism pathway
Organism: Selaginella moellendorffii (Eukaryotes > Plants > other Vascular plants > Ferns)
Projected from a reference pathway through KEGG orthologs, so not all of it need apply to this organism.

[Reaction sequence 1 (genes listed for only part of it)]
Step 1: UDP-N-acetyl-alpha-D-glucosamine => UDP-3-O-(3-hydroxytetradecanoyl)-N-acetylglucosamine. (3R)-3-Hydroxytetradecanoyl-[acyl-carrier protein] + UDP-N-acetyl-alpha-D-glucosamine <=> Acyl-carrier protein + UDP-3-O-(3-hydroxytetradecanoyl)-N-acetylglucosamine (R04567, EC 2.3.1.129). Catalysed by UDP-N-acetylglucosamine acyltransferase: SELMODRAFT_100175, SELMODRAFT_90530.
Step 2: UDP-3-O-(3-hydroxytetradecanoyl)-N-acetylglucosamine => UDP-3-O-(3-hydroxytetradecanoyl)-D-glucosamine. UDP-3-O-(3-hydroxytetradecanoyl)-N-acetylglucosamine + H2O <=> UDP-3-O-(3-hydroxytetradecanoyl)-D-glucosamine + Acetate (R04587, EC 3.5.1.108). Catalysed by UDP-3-O-[3-hydroxymyristoyl] N-acetylglucosamine deacetylase: SELMODRAFT_117127, SELMODRAFT_132763.
Step 3: UDP-3-O-(3-hydroxytetradecanoyl)-D-glucosamine => UDP-2,3-bis(3-hydroxytetradecanoyl)glucosamine. Reaction R04550. No gene is listed for this step.
Step 4: UDP-2,3-bis(3-hydroxytetradecanoyl)glucosamine => Lipid X. Reaction R04549. No gene is listed for this step.
Step 5: UDP-2,3-bis(3-hydroxytetradecanoyl)glucosamine + Lipid X => Lipid A disaccharide. UDP-2,3-bis(3-hydroxytetradecanoyl)glucosamine + Lipid X <=> UDP + Lipid A disaccharide (R04606, EC 2.4.1.182). Catalysed by lipid-A-disaccharide synthase: GT19A1 (SELMODRAFT_405438).
Step 6: Lipid A disaccharide => 2,3,2'3'-Tetrakis(3-hydroxytetradecanoyl)-D-glucosaminyl-1,6-beta-D-glucosamine 1,4'-bisphosphate. ATP + Lipid A disaccharide <=> ADP + 2,3,2'3'-Tetrakis(3-hydroxytetradecanoyl)-D-glucosaminyl-1,6-beta-D-glucosamine 1,4'-bisphosphate (R04657, EC 2.7.1.130). Catalysed by tetraacyldisaccharide 4'-kinase: SELMODRAFT_168973, SELMODRAFT_73554.
Step 7: 2,3,2'3'-Tetrakis(3-hydroxytetradecanoyl)-D-glucosaminyl-1,6-beta-D-glucosamine 1,4'-bisphosphate => 3-Deoxy-D-manno-octulosonyl-lipid IV(A). 2,3,2'3'-Tetrakis(3-hydroxytetradecanoyl)-D-glucosaminyl-1,6-beta-D-glucosamine 1,4'-bisphosphate + CMP-3-deoxy-D-manno-octulosonate <=> 3-Deoxy-D-manno-octulosonyl-lipid IV(A) + CMP (R04658, EC 2.4.99.12). Catalysed by 3-deoxy-D-manno-octulosonic-acid transferase: SELMODRAFT_76719.
Step 8: 3-Deoxy-D-manno-octulosonyl-lipid IV(A) => KDO2-lipid IVA. 3-Deoxy-D-manno-octulosonyl-lipid IV(A) + CMP-3-deoxy-D-manno-octulosonate <=> KDO2-lipid IVA + CMP (R05074, EC 2.4.99.13). Catalysed by 3-deoxy-D-manno-octulosonic-acid transferase: SELMODRAFT_76719.
Step 9: KDO2-lipid IVA => Lauroyl-KDO2-lipid IV(A). Reaction R05146. No gene is listed for this step.
Step 10: Lauroyl-KDO2-lipid IV(A) => KDO2-lipid A. Reaction R05075. No gene is listed for this step.

[Further reactions]
  3-Deoxy-D-manno-octulosonyl-lipid IV(A) + CMP-3-deoxy-D-manno-octulosonate <=> Di[3-deoxy-D-manno-octulosonyl]-lipid IV(A) + CMP (R06285, EC 2.4.99.13). Catalysed by 3-deoxy-D-manno-octulosonic-acid transferase: SELMODRAFT_76719.

This pathway is Lipopolysaccharide biosynthesis - Selaginella moellendorffii.
KEGG pathway smo00540
Class: Metabolism > Glycan biosynthesis and metabolism
